A KEGG organism pathway
Organism: Pseudonocardia autotrophica (Prokaryotes > Bacteria > Actinomycetota > Pseudonocardia)
The steps and any description are KEGG's general ones. This genome's genes are matched to them by orthology.

Reaction sequence 1
(1) Propanoyl-CoA => (S)-Methylmalonyl-CoA. ATP + Propanoyl-CoA + HCO3- <=> ADP + Orthophosphate + (S)-Methylmalonyl-CoA (R01859, EC 6.4.1.3). Catalysed by acetyl-CoA/propionyl-CoA/long-chain acyl-CoA carboxylase, biotin carboxylase, biotin carboxyl carrier protein: Pdca_56850; propionyl-CoA/long-chain acyl-CoA carboxylase carboxyl transferase subunit: Pdca_56740; acyl-CoA carboxylase epsilon subunit: Pdca_56750.
(2) (S)-Methylmalonyl-CoA <=> (R)-Methylmalonyl-CoA. (R)-Methylmalonyl-CoA <=> (S)-Methylmalonyl-CoA (R02765, EC 5.1.99.1). Catalysed by methylmalonyl-CoA/ethylmalonyl-CoA epimerase: mce (Pdca_54440).
(3) (R)-Methylmalonyl-CoA <=> Succinyl-CoA (R00833, EC 5.4.99.2). Catalysed by methylmalonyl-CoA mutase: Pdca_35190, Pdca_35200.

Reaction sequence 2 (genes listed for only part of it)
(1) L-Leucine <=> 4-Methyl-2-oxopentanoate. L-Leucine + 2-Oxoglutarate <=> 4-Methyl-2-oxopentanoate + L-Glutamate (R01090, EC 2.6.1.42). Catalysed by branched-chain amino acid aminotransferase: Pdca_24680.
(2) 4-Methyl-2-oxopentanoate + Enzyme N6-(lipoyl)lysine => [Dihydrolipoyllysine-residue (2-methylpropanoyl)transferase] S-(3-methylbutanoyl)dihydrolipoyllysine. 4-Methyl-2-oxopentanoate + Thiamin diphosphate <=> 3-Methyl-1-hydroxybutyl-ThPP + CO2 (R07601, EC 1.2.4.4). Catalysed by 2-oxoisovalerate dehydrogenase E1 component subunit alpha: Pdca_36100, pdhA (Pdca_67450); 2-oxoisovalerate dehydrogenase E1 component subunit beta: Pdca_36110, pdhB (Pdca_67440). Then: 3-Methyl-1-hydroxybutyl-ThPP + Enzyme N6-(lipoyl)lysine <=> [Dihydrolipoyllysine-residue (2-methylpropanoyl)transferase] S-(3-methylbutanoyl)dihydrolipoyllysine + Thiamin diphosphate (R07602, EC 1.2.4.4). Catalysed by 2-oxoisovalerate dehydrogenase E1 component subunit alpha: Pdca_36100, pdhA; 2-oxoisovalerate dehydrogenase E1 component subunit beta: Pdca_36110, pdhB.
(3) [Dihydrolipoyllysine-residue (2-methylpropanoyl)transferase] S-(3-methylbutanoyl)dihydrolipoyllysine => 3-Methylbutanoyl-CoA + Enzyme N6-(dihydrolipoyl)lysine. 3-Methylbutanoyl-CoA + Enzyme N6-(dihydrolipoyl)lysine <=> CoA + [Dihydrolipoyllysine-residue (2-methylpropanoyl)transferase] S-(3-methylbutanoyl)dihydrolipoyllysine (R04097, EC 2.3.1.168). Catalysed by 2-oxoisovalerate dehydrogenase E2 component (dihydrolipoyl transacylase): Pdca_36120, Pdca_67430.
(4) Enzyme N6-(dihydrolipoyl)lysine => Enzyme N6-(lipoyl)lysine. Enzyme N6-(dihydrolipoyl)lysine + NAD+ <=> Enzyme N6-(lipoyl)lysine + NADH + H+ (R07618, EC 1.8.1.4). Catalysed by dihydrolipoyl dehydrogenase: pdhD_1 (Pdca_24610), lpdA (Pdca_33500).
(5) From the product of step 3: 3-Methylbutanoyl-CoA => 3-Methylcrotonyl-CoA. 3-Methylbutanoyl-CoA + FAD <=> 3-Methylcrotonyl-CoA + FADH2 (R04095, EC 1.3.8.7). Catalysed by acyl-CoA dehydrogenase: acd_2 (Pdca_25370), fadE1 (Pdca_26480), Pdca_32430, Pdca_33100, Pdca_37310, acd_3 (Pdca_37670), Pdca_39310, Pdca_39740, Pdca_61230, Pdca_63110, acd_7 (Pdca_65390).
(6) 3-Methylcrotonyl-CoA => 3-Methylglutaconyl-CoA. ATP + 3-Methylcrotonyl-CoA + HCO3- <=> ADP + Orthophosphate + 3-Methylglutaconyl-CoA (R04138, EC 6.4.1.4). Catalysed by 3-methylcrotonyl-CoA carboxylase alpha subunit: Pdca_64090; 3-methylcrotonyl-CoA carboxylase beta subunit: Pdca_64100.
(7) 3-Methylglutaconyl-CoA <=> (S)-3-Hydroxy-3-methylglutaryl-CoA. Reaction R02085. No gene is listed for this step.
(8) (S)-3-Hydroxy-3-methylglutaryl-CoA => Acetoacetate. (S)-3-Hydroxy-3-methylglutaryl-CoA <=> Acetyl-CoA + Acetoacetate (R01360, EC 4.1.3.4). Catalysed by hydroxymethylglutaryl-CoA lyase: Pdca_26040, Pdca_39700, hmgL (Pdca_56710).

Further reactions
L-Leucine <=> 4-Methyl-2-oxopentanoate. L-Leucine + H2O + NAD+ <=> 4-Methyl-2-oxopentanoate + Ammonia + NADH + H+ (R01088, EC 1.4.1.9). Catalysed by leucine dehydrogenase: Pdca_36130.
3-Methyl-2-oxobutanoic acid + Thiamin diphosphate => 2-Methyl-1-hydroxypropyl-ThPP. 3-Methyl-2-oxobutanoic acid + Thiamin diphosphate <=> 2-Methyl-1-hydroxypropyl-ThPP + CO2 (R07599, EC 1.2.4.4). Catalysed by 2-oxoisovalerate dehydrogenase E1 component subunit alpha: Pdca_36100, pdhA; 2-oxoisovalerate dehydrogenase E1 component subunit beta: Pdca_36110, pdhB.
2-Methyl-1-hydroxypropyl-ThPP + Enzyme N6-(lipoyl)lysine <=> [Dihydrolipoyllysine-residue (2-methylpropanoyl)transferase] S-(2-methylpropanoyl)dihydrolipoyllysine + Thiamin diphosphate (R07600, EC 1.2.4.4). Catalysed by 2-oxoisovalerate dehydrogenase E1 component subunit alpha: Pdca_36100, pdhA; 2-oxoisovalerate dehydrogenase E1 component subunit beta: Pdca_36110, pdhB.
(S)-3-Methyl-2-oxopentanoic acid + Thiamin diphosphate => 2-Methyl-1-hydroxybutyl-ThPP. (S)-3-Methyl-2-oxopentanoic acid + Thiamin diphosphate <=> 2-Methyl-1-hydroxybutyl-ThPP + CO2 (R07603, EC 1.2.4.4). Catalysed by 2-oxoisovalerate dehydrogenase E1 component subunit alpha: Pdca_36100, pdhA; 2-oxoisovalerate dehydrogenase E1 component subunit beta: Pdca_36110, pdhB.
Enzyme N6-(lipoyl)lysine + 2-Methyl-1-hydroxybutyl-ThPP => [Dihydrolipoyllysine-residue (2-methylpropanoyl)transferase] S-(2-methylbutanoyl)dihydrolipoyllysine + Thiamin diphosphate. 2-Methyl-1-hydroxybutyl-ThPP + Enzyme N6-(lipoyl)lysine <=> [Dihydrolipoyllysine-residue (2-methylpropanoyl)transferase] S-(2-methylbutanoyl)dihydrolipoyllysine + Thiamin diphosphate (R07604, EC 1.2.4.4). Catalysed by 2-oxoisovalerate dehydrogenase E1 component subunit alpha: Pdca_36100, pdhA; 2-oxoisovalerate dehydrogenase E1 component subunit beta: Pdca_36110, pdhB.
[Dihydrolipoyllysine-residue (2-methylpropanoyl)transferase] S-(2-methylbutanoyl)dihydrolipoyllysine => (S)-2-Methylbutanoyl-CoA + Enzyme N6-(dihydrolipoyl)lysine. (S)-2-Methylbutanoyl-CoA + Enzyme N6-(dihydrolipoyl)lysine <=> CoA + [Dihydrolipoyllysine-residue (2-methylpropanoyl)transferase] S-(2-methylbutanoyl)dihydrolipoyllysine (R03174, EC 2.3.1.168). Catalysed by 2-oxoisovalerate dehydrogenase E2 component (dihydrolipoyl transacylase): Pdca_36120, Pdca_67430.
(S)-2-Methylbutanoyl-CoA => 2-Methylbut-2-enoyl-CoA. (S)-2-Methylbutanoyl-CoA + Acceptor <=> 2-Methylbut-2-enoyl-CoA + Reduced acceptor (R03172, EC 1.3.8.5, 1.3.8.7). Catalysed by acyl-CoA dehydrogenase: acd_2, fadE1, Pdca_32430, Pdca_33100, Pdca_37310, acd_3, Pdca_39310, Pdca_39740, Pdca_61230, Pdca_63110, acd_7; short-chain 2-methylacyl-CoA dehydrogenase: Pdca_64080.
2-Methylbut-2-enoyl-CoA => (2S,3S)-3-Hydroxy-2-methylbutanoyl-CoA. (2S,3S)-3-Hydroxy-2-methylbutanoyl-CoA <=> 2-Methylbut-2-enoyl-CoA + H2O (R04204, EC 4.2.1.17). Catalysed by enoyl-CoA hydratase: paaG_9 (Pdca_54170), paaG_11 (Pdca_59710), Pdca_61730; 3-hydroxyacyl-CoA dehydrogenase / enoyl-CoA hydratase / 3-hydroxybutyryl-CoA epimerase: fadB_1 (Pdca_07650).
(2S,3S)-3-Hydroxy-2-methylbutanoyl-CoA <=> 2-Methylacetoacetyl-CoA. (2S,3S)-3-Hydroxy-2-methylbutanoyl-CoA + NAD+ <=> 2-Methylacetoacetyl-CoA + NADH + H+ (R04203, EC 1.1.1.35). Catalysed by 3-hydroxyacyl-CoA dehydrogenase / enoyl-CoA hydratase / 3-hydroxybutyryl-CoA epimerase: fadB_1.
2-Methylacetoacetyl-CoA => Propanoyl-CoA + Acetyl-CoA. Propanoyl-CoA + Acetyl-CoA <=> CoA + 2-Methylacetoacetyl-CoA (R00927, EC 2.3.1.16). Catalysed by acetyl-CoA acyltransferase: fadA_1 (Pdca_14960), fadA_2 (Pdca_29690), Pdca_35890, Pdca_39720, fadA_3 (Pdca_65610).
Acetyl-CoA <=> Acetoacetyl-CoA. 2 Acetyl-CoA <=> CoA + Acetoacetyl-CoA (R00238, EC 2.3.1.16, 2.3.1.9). Catalysed by acetyl-CoA C-acetyltransferase: Pdca_01540, Pdca_07640, Pdca_08190, atoB_1 (Pdca_10450), Pdca_50230, atoB_2 (Pdca_53830), atoB_3 (Pdca_54430), Pdca_63890, atoB_4 (Pdca_64410); acetyl-CoA acyltransferase: fadA_1, fadA_2, Pdca_35890, Pdca_39720, fadA_3.
[Dihydrolipoyllysine-residue (2-methylpropanoyl)transferase] S-(2-methylpropanoyl)dihydrolipoyllysine => 2-Methylpropanoyl-CoA + Enzyme N6-(dihydrolipoyl)lysine. 2-Methylpropanoyl-CoA + Enzyme N6-(dihydrolipoyl)lysine <=> CoA + [Dihydrolipoyllysine-residue (2-methylpropanoyl)transferase] S-(2-methylpropanoyl)dihydrolipoyllysine (R02662, EC 2.3.1.168). Catalysed by 2-oxoisovalerate dehydrogenase E2 component (dihydrolipoyl transacylase): Pdca_36120, Pdca_67430.
2-Methylpropanoyl-CoA => 2-Methylprop-2-enoyl-CoA. 2-Methylpropanoyl-CoA + Acceptor <=> 2-Methylprop-2-enoyl-CoA + Reduced acceptor (R02661, EC 1.3.8.5, 1.3.8.7). Catalysed by acyl-CoA dehydrogenase: acd_2, fadE1, Pdca_32430, Pdca_33100, Pdca_37310, acd_3, Pdca_39310, Pdca_39740, Pdca_61230, Pdca_63110, acd_7; short-chain 2-methylacyl-CoA dehydrogenase: Pdca_64080.
2-Methylprop-2-enoyl-CoA => (S)-3-Hydroxyisobutyryl-CoA. 2-Methylprop-2-enoyl-CoA + H2O <=> (S)-3-Hydroxyisobutyryl-CoA (R04224, EC 4.2.1.17). Catalysed by enoyl-CoA hydratase: paaG_9, paaG_11, Pdca_61730; 3-hydroxyacyl-CoA dehydrogenase / enoyl-CoA hydratase / 3-hydroxybutyryl-CoA epimerase: fadB_1.
(S)-3-Hydroxyisobutyrate <=> (S)-Methylmalonate semialdehyde. (S)-3-Hydroxyisobutyrate + NAD+ <=> (S)-Methylmalonate semialdehyde + NADH + H+ (R05066, EC 1.1.1.31). Catalysed by 3-hydroxyisobutyrate dehydrogenase: Pdca_37690, Pdca_50120, Pdca_61740.
(S)-Methylmalonate semialdehyde => Methylmalonate. (S)-Methylmalonate semialdehyde + NAD+ + H2O <=> Methylmalonate + NADH + H+ (R03869, EC 1.2.1.3). Catalysed by aldehyde dehydrogenase (NAD+): Pdca_05910, Pdca_20790, Pdca_29420, Pdca_37900, Pdca_38390, Pdca_39800, Pdca_47800, Pdca_50910, Pdca_50970, Pdca_52740.
3-Methylcrotonyl-CoA <=> 3-Hydroxyisovaleryl-CoA. 3-Hydroxyisovaleryl-CoA <=> 3-Methylcrotonyl-CoA + H2O (R04137, EC 4.2.1.17). Catalysed by enoyl-CoA hydratase: paaG_9, paaG_11, Pdca_61730; 3-hydroxyacyl-CoA dehydrogenase / enoyl-CoA hydratase / 3-hydroxybutyryl-CoA epimerase: fadB_1.
Acetoacetate <=> Acetoacetyl-CoA. Succinyl-CoA + Acetoacetate <=> Succinate + Acetoacetyl-CoA (R00410, EC 2.8.3.5). Catalysed by 3-oxoacid CoA-transferase subunit A: scoA (Pdca_43620); 3-oxoacid CoA-transferase subunit B: scoB (Pdca_43630).
Acetoacetate => Acetoacetyl-CoA. ATP + Acetoacetate + CoA <=> AMP + Diphosphate + Acetoacetyl-CoA (R01357, EC 6.2.1.16). Catalysed by acetoacetyl-CoA synthetase: acsA_1 (Pdca_02490), Pdca_13170, acsA_2 (Pdca_17670).
L-Valine <=> 3-Methyl-2-oxobutanoic acid. L-Valine + 2-Oxoglutarate <=> 3-Methyl-2-oxobutanoic acid + L-Glutamate (R01214, EC 2.6.1.42). Catalysed by branched-chain amino acid aminotransferase: Pdca_24680.
L-Valine <=> 3-Methyl-2-oxobutanoic acid. L-Valine + H2O + NAD+ <=> 3-Methyl-2-oxobutanoic acid + Ammonia + NADH + H+ (R01434, EC 1.4.1.9). Catalysed by leucine dehydrogenase: Pdca_36130.
2-Methyl-3-oxopropanoate => Propanoyl-CoA. 2-Methyl-3-oxopropanoate + CoA + NAD+ <=> Propanoyl-CoA + CO2 + NADH + H+ (R00922, EC 1.2.1.27). Catalysed by malonate-semialdehyde dehydrogenase (acetylating) / methylmalonate-semialdehyde dehydrogenase: mmsA (Pdca_44960), Pdca_61770.
L-Isoleucine <=> (S)-3-Methyl-2-oxopentanoic acid. L-Isoleucine + 2-Oxoglutarate <=> (S)-3-Methyl-2-oxopentanoic acid + L-Glutamate (R02199, EC 2.6.1.42). Catalysed by branched-chain amino acid aminotransferase: Pdca_24680.

Name of this pathway: Valine, leucine and isoleucine degradation - Pseudonocardia autotrophica
KEGG pathway paut00280
Class: Metabolism > Amino acid metabolism

Modules complete in this genome
Propanoyl-CoA metabolism, propanoyl-CoA => succinyl-CoA (M00741)
